One subsystem of 2480810.8 (emmamglass/ProbioticsAndWomensHealth), a genome-scale metabolic model of Pseudoxanthomonas winnipegensis: 3 reactions and 4 genes.
The model file names no subsystems; reactions are grouped by the subsystem or pathway that their identifiers have in BiGG, VMH, KEGG or MetaCyc, so a group may be only a fragment of its pathway.
Identifiers like xac:XAC0305 are KEGG genes, often of other species, which seem to stand in for this genome's matching genes.

reaction | equation | compartment | EC | gene rule | PMID
Taurine, 2-oxoglutarate:O2 oxidoreductase (sulfite-forming) | Taurine + O2 + 2-Oxoglutarate → Aminoacetaldehyde + Succinate + CO2 + Sulfite | cytosol | 1.14.11.17 | xca:xcc-b100_3577 | -
(5-L-Glutamyl)-Peptide:Taurine 5-Glutamyltransferase | (5-L-Glutamyl)-peptide + Taurine ⇌ 5-Glutamyl-taurine + Peptide | cytosol | 2.3.2.2 | xac:XAC0305 or psd:DSC_06365 | -
Acetate Kinase (Ec:2.7.2.1) | ATP + Acetate ⇌ ADP + Acetylphosphate | cytosol | 2.7.2.1, 2.7.2.15 | achr:C2U31_11105 | -

Genes: xca:xcc-b100_3577, xac:XAC0305, psd:DSC_06365, achr:C2U31_11105

Subsystem: Taurine and hypotaurine metabolism